Pyrimidine biosynthesis in Candidatus Saccharibacteria bacterium GW2011 GWC2 44 17

Genome GCA_001029695.1 (Other_Bacteria); 4 of 10 orthologous groups present.

- Adk, Adenylate kinase (COG0563; EC 2.7.4.3): UW38_C0001G0957 (AKM80787.1, 181 aa)
  AMP + ATP = 2 ADP
- PyrH, Uridylate kinase (COG0528; EC 2.7.4.22): UW38_C0001G0026 (AKM79897.1, 234 aa)
  UMP + ATP = UDP + ADP
- Ndk, Nucleoside diphosphate kinase (COG0105; EC 2.7.4.6): UW38_C0001G0892 (AKM80731.1, 170 aa)
  (1) a ribonucleoside 5'-diphosphate + ATP = a ribonucleoside 5'-triphosphate + ADP. (2) a 2'-deoxyribonucleoside 5'-diphosphate + ATP = a 2'-deoxyribonucleoside 5'-triphosphate + ADP
- PyrG, CTP synthase (UTP-ammonia lyase) (COG0504; EC 6.3.4.2): UW38_C0001G0821 (AKM80660.1, 529 aa)
  UTP + L-glutamine + ATP + H2O = CTP + L-glutamate + ADP + phosphate + 2 H(+)
Not found in this genome: PyrB (COG0540), PyrC (COG0418), AllB (COG0044), PyrD (COG0167), PyrE (COG0461), PyrF (COG0284)
